Organism: Schrenkiella parvula
Source: MapMan bin assignment (PLAZA 5.0)

Genes assigned to this bin (2):
- Sp3g09940
- Sp3g11700

MapMan bin: Protein biosynthesis > aminoacyl-tRNA synthetase activities > lysine-tRNA ligase
Identifier: 17.2.13
Parent bin: Protein biosynthesis > aminoacyl-tRNA synthetase activities
